# Glycerophospholipid metabolism - Treponema peruense
KEGG pathway tper00564
Organism: Treponema peruense (Prokaryotes > Bacteria > Spirochaetota > Treponema)
The steps and any description are KEGG's general ones. This genome's genes are matched to them by orthology.
Class: Metabolism > Lipid metabolism

Reactions
Phosphatidate => CDP-diacylglycerol. CTP + Phosphatidate <=> Diphosphate + CDP-diacylglycerol (R01799, EC 2.7.7.41). Catalysed by phosphatidate cytidylyltransferase: IWA51_06360.
sn-Glycerol 3-phosphate <=> Glycerone phosphate. sn-Glycerol 3-phosphate + NAD+ <=> Glycerone phosphate + NADH + H+ (R00842, EC 1.1.1.94). Catalysed by glycerol-3-phosphate dehydrogenase (NAD(P)+): IWA51_03655.
1-Acyl-sn-glycerol 3-phosphate => Phosphatidate. Phosphatidate + CoA <=> 1-Acyl-sn-glycerol 3-phosphate + Acyl-CoA (R02241, EC 2.3.1.51). Catalysed by 1-acyl-sn-glycerol-3-phosphate acyltransferase: IWA51_04975.
sn-Glycerol 3-phosphate <=> Glycerone phosphate. sn-Glycerol 3-phosphate + NADP+ <=> Glycerone phosphate + NADPH + H+ (R00844, EC 1.1.1.94). Catalysed by glycerol-3-phosphate dehydrogenase (NAD(P)+): IWA51_03655.
sn-Glycerol 3-phosphate => CDP-glycerol. CTP + sn-Glycerol 3-phosphate <=> Diphosphate + CDP-glycerol (R00856, EC 2.7.7.39). Catalysed by glycerol-3-phosphate cytidylyltransferase: IWA51_05425.
CDP-diacylglycerol => Phosphatidylglycerophosphate. CDP-diacylglycerol + sn-Glycerol 3-phosphate <=> CMP + Phosphatidylglycerophosphate (R01801, EC 2.7.8.5). Catalysed by CDP-diacylglycerol---glycerol-3-phosphate 3-phosphatidyltransferase: pgsA (IWA51_11290).
Phosphatidylglycerol => Cardiolipin. 2 Phosphatidylglycerol <=> Cardiolipin + Glycerol (R07390, EC 2.7.8.-). Catalysed by cardiolipin synthase A/B: cls (IWA51_02990).
